Protein homeostasis > ubiquitin-proteasome system > ubiquitin-fold protein conjugation > ubiquitin conjugation (ubiquitylation) > ubiquitin-ligase E3 activities > RING-domain E3 ligase activities > RING-H2-class ligase activities > ubiquitin protein ligase (DRR1)
Glycine max, MapMan bin assignment (MapMan store resource 533)

Identifier: 19.2.2.1.4.3.3.9
Parent bin: Protein homeostasis > ubiquitin-proteasome system > ubiquitin-fold protein conjugation > ubiquitin conjugation (ubiquitylation) > ubiquitin-ligase E3 activities > RING-domain E3 ligase activities > RING-H2-class ligase activities

Genes assigned to this bin (11):
- LOC100818715 (E3 ubiquitin-protein ligase At4g11680)
- LOC100778728 (E3 ubiquitin-protein ligase At1g63170)
- LOC100819729 (E3 ubiquitin-protein ligase At1g63170)
- LOC100813670 (E3 ubiquitin-protein ligase At4g11680)
- LOC100795904 (E3 ubiquitin-protein ligase At1g63170)
- glyma.16g203500
- glyma.08g332300
- LOC100775815 (E3 ubiquitin-protein ligase At1g12760)
- LOC100775217 (E3 ubiquitin-protein ligase At4g11680)
- LOC100819516 (E3 ubiquitin-protein ligase At1g63170)
- LOC100785559 (E3 ubiquitin-protein ligase At1g63170)
